Pathway: Integrin signaling - Panthera leo (lion)
KEGG pathway plez04518
Organism: Panthera leo (lion) (Eukaryotes > Animals > Mammals > Carnivora)
Genes are placed on KEGG's reference pathway by orthology. The organism may not use every step.

## Interactions and regulation (reference wiring, genes placed by orthology)
Key: -> activation, -| inhibition, => induced expression, =| repressed expression, --- binding, -+- dissociation, ..> indirect effect, -/- lost interaction, ... state change.
LAMC3 group (LAMC3, LAMB4, LAMA1, LAMA2, LAMA3, LAMA5, LAMA4, LAMB1, LAMB2, LAMB3, LAMC1, LAMC2) -> the complex of ITGB1 + ITGA3
VCAM1 -> the complex of ITGA9 + ITGB1
FN1 -> the complex of ITGB1 + ITGA5
FN1 -> the complex of ITGAV + ITGB1
COL1A1 group (COL1A1, COL1A2, COL2A1, COL4A2, COL4A1, COL4A4, COL6A6, COL6A3, COL6A1, COL6A2, COL6A5, COL9A3, COL9A1, COL9A2, 122226721 [COL4A], 122229346 [COL6A]) -> the complex of ITGB1 + ITGA1
LAMC3 group -> the complex of ITGB1 + ITGA1
COL1A1 group -> the complex of ITGA2 + ITGB1
LAMC3 group -> the complex of ITGA2 + ITGB1
CHAD -> the complex of ITGA2 + ITGB1
RELN -> the complex of ITGB1 + ITGA3
THBS3 group (THBS3, COMP, THBS2, THBS4, THBS1) -> the complex of ITGB1 + ITGA3
LAMC3 group -> the complex of ITGB1 + ITGA6
SPP1 -> the complex of ITGA9 + ITGB1
TNC group (TNC, TNN, TNR, TNXB) -> the complex of ITGA9 + ITGB1
VCAM1 -> the complex of ITGB1 + ITGA4
MADCAM1 -> the complex of ITGB1 + ITGA4
CDH1/122207772 [CDH1] -> the complex of ITGAE + ITGB7
ICAM1/ICAM2/ICAM3 -> the complex of ITGAL + ITGB2
122213849 [C3] -> the complex of 122209447 [ITGAM] + ITGB2
ICAM1 -> the complex of 122209447 [ITGAM] + ITGB2
FGA/FGB/FGG -> the complex of 122209447 [ITGAM] + ITGB2
FN1 -> the complex of ITGA8 + ITGB1
VTN -> the complex of ITGA8 + ITGB1
TNC group -> the complex of ITGA8 + ITGB1
FBN1 -> the complex of ITGB1 + ITGA5
DSPP -> the complex of ITGB1 + ITGA5
SPP1 -> the complex of ITGB1 + ITGA5
THBS3 group -> the complex of ITGB1 + ITGA5
SPP1 -> the complex of ITGAV + ITGB1
VTN -> the complex of ITGAV + ITGB1
VTN -> the complex of ITGAV + 122205880 [ITGB3]/122212794 [ITGB3]/122212796 [ITGB3]
FN1 -> the complex of ITGAV + 122205880 [ITGB3]/122212794 [ITGB3]/122212796 [ITGB3]
VWF -> the complex of ITGAV + 122205880 [ITGB3]/122212794 [ITGB3]/122212796 [ITGB3]
SPP1 -> the complex of ITGAV + 122205880 [ITGB3]/122212794 [ITGB3]/122212796 [ITGB3]
COL1A1 group -> the complex of ITGA10 + ITGB1
COL1A1 group -> the complex of ITGA11 + ITGB1
LAMC3 group -> the complex of ITGB1 + ITGA7
LAMC3 group -> the complex of ITGA6 + ITGB4
FN1 -> the complex of ITGA4 + ITGB7
FN1 -> the complex of ITGB1 + ITGA4
SPP1 -> the complex of ITGB1 + ITGA4
THBS3 group -> the complex of ITGB1 + ITGA4
MADCAM1 -> the complex of ITGA4 + ITGB7
VCAM1 -> the complex of ITGA4 + ITGB7
122213849 [C3] -> ITGB2
ICAM1 -> ITGB2
FGA/FGB/FGG -> ITGB2
ICAM3 -> ITGB2
VCAM1 -> ITGB2
FGA/FGB/FGG -> ITGB2
the complex of NPNT + FREM2/FREM1 + FRAS1 -> the complex of ITGA8 + ITGB1
FN1 -> the complex of ITGA2B + 122205880 [ITGB3]/122212794 [ITGB3]/122212796 [ITGB3]
VWF -> the complex of ITGA2B + 122205880 [ITGB3]/122212794 [ITGB3]/122212796 [ITGB3]
THBS3 group -> the complex of ITGA2B + 122205880 [ITGB3]/122212794 [ITGB3]/122212796 [ITGB3]
FGA/FGB/FGG -> the complex of ITGA2B + 122205880 [ITGB3]/122212794 [ITGB3]/122212796 [ITGB3]
THBS3 group -> the complex of ITGAV + 122205880 [ITGB3]/122212794 [ITGB3]/122212796 [ITGB3]
VTN -> the complex of ITGAV + ITGB5
IBSP -> the complex of ITGAV + ITGB5
SPP1 -> the complex of ITGAV + ITGB5
DMP1 -> the complex of ITGAV + 122205880 [ITGB3]/122212794 [ITGB3]/122212796 [ITGB3]
FGA/FGB/FGG -> the complex of ITGAV + 122205880 [ITGB3]/122212794 [ITGB3]/122212796 [ITGB3]
TGFB1 -> the complex of ITGAV + ITGB5
SPP1 -> the complex of ITGA4 + ITGB7
FN1 -> ITGB2
VTN -> the complex of ITGA2B + 122205880 [ITGB3]/122212794 [ITGB3]/122212796 [ITGB3]
FN1 -> the complex of ITGB6 + ITGAV
TNC group -> the complex of ITGB6 + ITGAV
FN1 -> the complex of ITGB8 + ITGAV
DSPP -> the complex of ITGB6 + ITGAV
TGFB1 -> the complex of ITGB6 + ITGAV
TGFB1 -> the complex of ITGB8 + ITGAV
CHAD group (LAMC3, CHAD, COL1A1, COL1A2, COL2A1, COL4A2, COL4A1, COL4A4, COL6A6, COL6A3, COL6A1, COL6A2, COL6A5, COL9A3, COL9A1, COL9A2, THBS3, COMP, THBS2, THBS4, FREM2, FREM1, DMP1, DSPP, FBN1, FGA, FGB, FGG, LAMB4, FN1, NPNT, LAMA1, LAMA2, TNC, TNN, TNR, TNXB, IBSP, ICAM1, ICAM2, ICAM3, LAMA3, LAMA5, LAMA4, LAMB1, LAMB2, LAMB3, LAMC1, LAMC2, RELN, SPP1, TGFB1, THBS1, VCAM1, VTN, VWF, FRAS1, MADCAM1, CDH1, 122226721 [COL4A], 122229346 [COL6A], 122213849 [C3], 122207772 [CDH1]) -> the complex of ITGB1 group (ITGB1, ITGB2, ITGB4, ITGB5, ITGB6, ITGB7, ITGB8, 122205880 [ITGB3], 122212794 [ITGB3], 122212796 [ITGB3]) + ITGA11 group (ITGA11, ITGA6, ITGA1, ITGA2, ITGA2B, ITGA3, ITGA4, ITGA5, ITGA7, ITGA9, ITGAE, ITGAL, ITGAV, ITGA10, ITGA8, 122209447 [ITGAM])
the complex of ITGB1 group + ITGA11 group -> FLNB; TLN1/TLN2; VCL; PXN; ACTN4/ACTN1; FERMT2/FERMT1/FERMT3; the complex of PARVA/PARVB/PARVG + LIMS1/LIMS2 + ILK; PTK2; SRC
PXN -> ACTG1/ACTB
VCL -> ACTG1/ACTB
TLN1/TLN2 -> ACTG1/ACTB
FLNB -> ACTG1/ACTB
the complex of PARVA/PARVB/PARVG + LIMS1/LIMS2 + ILK -> ACTG1/ACTB
ACTN4/ACTN1 -> ACTG1/ACTB
SRC -> PIK3R2 group (PIK3R2, PIK3R1, PIK3CA, PIK3CD, PIK3CB, 122226940 [PIK3R1_2_3])
PIK3R2 group -> AKT2/AKT3/AKT1 (indirect effect)
AKT2/AKT3/AKT1 -> MTOR (phosphorylation)
PTK2 -> PIK3R2 group
ILK -| GSK3B (phosphorylation)
ILK -> AKT2/AKT3/AKT1 (phosphorylation)
GSK3B -| CTNNB1 (phosphorylation)
CTNNB1 -> CCND1/CCND2/CCND3 (indirect effect)
RAC1/RAC2/RAC3 -> ACTG1/ACTB (indirect effect)
EGF group (EGF, VEGFC, HGF, IGF1, PDGFA, PDGFB, PGF, PDGFD, PDGFC, VEGFA, VEGFB) -> EGFR group (EGFR, ERBB2, FLT1, FLT4, IGF1R, KDR, MET, PDGFRA, PDGFRB)

## Genes
PIK3CA (122198690): phosphatidylinositol-4,5-bisphosphate 3-kinase catalytic subunit alpha/beta/delta [K00922; EC 2.7.1.153]
PIK3CD (122227659): phosphatidylinositol-4,5-bisphosphate 3-kinase catalytic subunit alpha/beta/delta [K00922; EC 2.7.1.153]
PIK3CB (122229483): phosphatidylinositol-4,5-bisphosphate 3-kinase catalytic subunit alpha/beta/delta [K00922; EC 2.7.1.153]
CTNNB1 (122229389): catenin beta 1 [K02105]
PIK3R2 (122214173): phosphoinositide-3-kinase regulatory subunit alpha/beta/delta [K02649]
PIK3R1 (122220865): phosphoinositide-3-kinase regulatory subunit alpha/beta/delta [K02649]
122226940: phosphoinositide-3-kinase regulatory subunit alpha/beta/delta [K02649]
GSK3B (122229720): glycogen synthase kinase 3 beta [K03083; EC 2.7.11.26]
VWF (122224137): von Willebrand factor [K03900]
FGA (122216960): fibrinogen alpha chain [K03903]
FGB (122216961): fibrinogen beta chain [K03904]
FGG (122216959): fibrinogen gamma chain [K03905]
122213849: complement C3-like [K03990]
EGF (122217951): epidermal growth factor [K04357]
PDGFA (122210061): platelet-derived growth factor subunit A [K04359]
EGFR (122205603): epidermal growth factor receptor [K04361; EC 2.7.10.1]
PDGFRA (122218228): platelet-derived growth factor receptor alpha [K04363; EC 2.7.10.1]
RAC1 (122210076): Ras-related C3 botulinum toxin substrate 1 [K04392]
AKT2 (122209105): RAC serine/threonine-protein kinase [K04456; EC 2.7.11.1]
AKT3 (122212478): RAC serine/threonine-protein kinase [K04456; EC 2.7.11.1]
AKT1 (122223188): RAC serine/threonine-protein kinase [K04456; EC 2.7.11.1]
CCND1 (122199681): G1/S-specific cyclin-D1 [K04503]
THBS3 (122212299): thrombospondin 2/3/4/5 [K04659]
COMP (122214205): thrombospondin 2/3/4/5 [K04659]
THBS2 (122220609): thrombospondin 2/3/4/5 [K04659]
THBS4 (122222073): thrombospondin 2/3/4/5 [K04659]
ERBB2 (122206411): receptor tyrosine-protein kinase erbB-2 [K05083; EC 2.7.10.1]
IGF1R (122221672): insulin-like growth factor 1 receptor [K05087; EC 2.7.10.1]
PDGFRB (122226329): platelet-derived growth factor receptor beta [K05089; EC 2.7.10.1]
FLT1 (122220373): FMS-like tyrosine kinase 1 [K05096; EC 2.7.10.1]
FLT4 (122216065): FMS-like tyrosine kinase 4 [K05097; EC 2.7.10.1]
KDR (122218226): kinase insert domain protein receptor [K05098; EC 2.7.10.1]
MET (122210195): proto-oncogene tyrosine-protein kinase Met [K05099; EC 2.7.10.1]
VEGFA (122220678): vascular endothelial growth factor A [K05448]
VEGFC (122217346): vascular endothelial growth factor C/D [K05449]
PDGFD (122199435): platelet derived growth factor C/D [K05450]
PDGFC (122217758): platelet derived growth factor C/D [K05450]
IGF1 (122225002): insulin-like growth factor 1 [K05459]
HGF (122206900): hepatocyte growth factor [K05460]
LAMC1 (122211690): laminin, gamma 1 [K05635]
LAMB1 (122206173): laminin, beta 1 [K05636]
LAMA1 (122204045): laminin, alpha 1/2 [K05637]
LAMA2 (122220374): laminin, alpha 1/2 [K05637]
122207772: cadherin 1, type 1, E-cadherin [K05689]
CDH1 (122208451): cadherin 1, type 1, E-cadherin [K05689]
ACTG1 (122206094): (RefSeq) actin, cytoplasmic 2 [K05692]
ACTB (122209443): (RefSeq) actin, cytoplasmic 1 [K05692]
ACTN4 (122208842): (RefSeq) alpha-actinin-4 [K05699]
ACTN1 (122222862): (RefSeq) alpha-actinin-1 isoform X1 [K05699]
VCL (122202690): (RefSeq) vinculin isoform X1 [K05700]
SRC (122215572): tyrosine-protein kinase Src [K05704; EC 2.7.10.2]
FN1 (122226592): fibronectin 1 [K05717]
ITGAL (122209354): integrin alpha L [K05718]
ITGB1 (122224037): integrin beta 1 [K05719]
PTK2 (122211150): focal adhesion kinase 1 [K05725; EC 2.7.10.2]
PXN (122204243): paxillin [K05760]
COL1A1 (122206593): collagen type I alpha [K06236]
COL1A2 (122207787): collagen type I alpha [K06236]
COL4A2 (122215002): collagen type IV alpha [K06237]
COL4A1 (122215019): collagen type IV alpha [K06237]
COL4A4 (122226716): collagen type IV alpha [K06237]
122226721: collagen type IV alpha [K06237]
COL6A6 (122198522): collagen type VI alpha [K06238]
COL6A3 (122226842): collagen type VI alpha [K06238]
122229346: collagen type VI alpha [K06238]
COL6A1 (122229790): collagen type VI alpha [K06238]
COL6A2 (122229841): collagen type VI alpha [K06238]
COL6A5 (122230171): collagen type VI alpha [K06238]
LAMA3 (122203059): laminin, alpha 3/5 [K06240]
LAMA5 (122215324): laminin, alpha 3/5 [K06240]
LAMA4 (122220289): laminin, alpha 4 [K06241]
LAMB2 (122214327): laminin, beta 2 [K06243]
LAMB3 (122212185): laminin, beta 3 [K06244]
LAMB4 (122206165): laminin, beta 4 [K06245]
LAMC2 (122211982): laminin, gamma 2 [K06246]
LAMC3 (122205153): laminin, gamma 3 [K06247]
CHAD (122206516): chondroadherin [K06248]
RELN (122206569): reelin [K06249; EC 3.4.21.-]
SPP1 (122218062): secreted phosphoprotein 1 [K06250]
VTN (122206394): vitronectin [K06251]
TNC (122205595): tenascin [K06252]
TNN (122211939): tenascin [K06252]
TNR (122212202): tenascin [K06252]
TNXB (122219723): tenascin [K06252]
IBSP (122217075): integrin binding sialoprotein [K06253]
TLN1 (122204978): talin [K06271]
TLN2 (122221954): talin [K06271]
ILK (122199234): integrin-linked kinase [K06272; EC 2.7.11.1]
PARVA (122199626): (RefSeq) alpha-parvin [K06275]
PARVB (122225241): (RefSeq) beta-parvin isoform X1 [K06275]
PARVG (122225243): (RefSeq) gamma-parvin [K06275]
122209447: integrin alpha M [K06461]
ITGB2 (122229655): integrin beta 2 [K06464]
ITGA2B (122206566): integrin alpha 2B [K06476]
ITGA1 (122226645): integrin alpha 1 [K06480]
ITGA2 (122226642): integrin alpha 2 [K06481]
ITGA3 (122206352): integrin alpha 3 [K06482]
ITGA4 (122226327): integrin alpha 4 [K06483]
ITGA5 (122224640): integrin alpha 5 [K06484]
ITGA6 (122226247): integrin alpha 6 [K06485]
ICAM3 (122213950): intercellular adhesion molecule 3 [K06486]
ITGAV (122226366): integrin alpha V [K06487]
ICAM1 (122213944): intercellular adhesion molecule 1 [K06490]
122205880: integrin beta-3-like [K06493]
122212794: integrin beta-3 [K06493]
122212796: integrin beta-3-like [K06493]
ICAM2 (122207066): intercellular adhesion molecule 2 [K06523]
ITGAE (122205905): integrin alpha E [K06524]
ITGB4 (122206393): integrin beta 4 [K06525]
VCAM1 (122228150): vascular cell adhesion molecule 1 [K06527]
ITGA7 (122224653): integrin alpha 7 [K06583]
ITGA8 (122223900): integrin alpha 8 [K06584]
ITGA9 (122198614): integrin alpha 9 [K06585]
ITGA10 (122227355): integrin alpha 10 [K06586]
ITGA11 (122221870): integrin alpha 11 [K06587]
ITGB5 (122229678): integrin beta 5 [K06588]
ITGB6 (122226169): integrin beta 6 [K06589]
ITGB7 (122224607): integrin beta 7 [K06590]
ITGB8 (122208594): integrin beta 8 [K06591]
MADCAM1 (122213254): mucosal vascular addressin cell adhesion molecule 1 [K06779]
NPNT (122217981): nephronectin [K06824]
FBN1 (122222069): fibrillin 1 [K06825]
MTOR (122228743): serine/threonine-protein kinase mTOR [K07203; EC 2.7.11.1]
RAC2 (122225095): Ras-related C3 botulinum toxin substrate 2 [K07860]
RAC3 (122206155): Ras-related C3 botulinum toxin substrate 3 [K07861]
COL9A3 (122214811): collagen type IX alpha [K08131]
COL9A1 (122220067): collagen type IX alpha [K08131]
COL9A2 (122227122): collagen type IX alpha [K08131]
CCND2 (122224124): G1/S-specific cyclin-D2 [K10151]
CCND3 (122219907): G1/S-specific cyclin-D3 [K10152]
TGFB1 (122207606): transforming growth factor beta-1 [K13375]
THBS1 (122222202): thrombospondin 1 [K16857]
VEGFB (122200496): vascular endothelial growth factor B [K16858]
PGF (122221384): placenta growth factor [K16859]
FERMT1 (122215800): kindlin 1 [K17082]
FERMT2 (122222712): kindlin 2 [K17083]
FERMT3 (122199770): kindlin 3 [K17084]
PDGFB (122225142): platelet-derived growth factor subunit B [K17386]
COL2A1 (122224476): collagen type II alpha [K19719]
DMP1 (122217076): dentin matrix acidic phosphoprotein 1 [K23328]
LIMS1 (122215906): LIM and senescent cell antigen-like-containing domain protein 1/2 [K23354]
LIMS2 (122228772): LIM and senescent cell antigen-like-containing domain protein 1/2 [K23354]
FRAS1 (122218120): extracelluar matrix protein FRAS1 [K23379]
FREM2 (122198888): FRAS1-related extracelluar matrix protein 1/2 [K23380]
FREM1 (122205005): FRAS1-related extracelluar matrix protein 1/2 [K23380]
DSPP (122217077): dentin sialophosphoprotein [K23573]
FLNB (122214495): (RefSeq) filamin-B isoform X1 [K27392]
